One subsystem of sjapgem S.japonica carotenoid curated, a genome-scale metabolic model of Saccharina japonica: 4 reactions and 27 genes.

1. 3-Hydroxypropionyl-CoA hydro-lyase
   3-hydroxypropanoyl-CoA ⇌ H2O + acryloyl-CoA  (cytosol)
   Genes: (SJ03913) or (SJ07211) or (SJ21390) or (SJ00040)

2. carbonate dehydratase
   hydrogencarbonate + H+ ⇌ H2O + CO2  (cytosol)
   Genes: (SJ07324) or (SJ07587) or (SJ18140) or (SJ18141) or (SJ21158) or (SJ17783) or (SJ22175) or (SJ12311) or (SJ07762) or (SJ18142) or (SJ13240) or (SJ13238) or (SJ07765) or (SJ18135)

3. biotin carboxylase
   ATP + a [biotin carboxyl-carrier-protein dimer]-N6-biotinyl-L-lysine + hydrogencarbonate → phosphate + a [carboxyl-carrier protein dimer]-N6-carboxybiotinyl-L-lysine + ADP + H+  (cytosol)
   Genes: (SJ12870) or (SJ14529) or (SJ17987) or (SJ02214) or (SJ06726) or (SJ12670) or (SJ14528) or (SJ00485)

4. acetyl-CoA carboxyltransferase
   a [carboxyl-carrier protein dimer]-N6-carboxybiotinyl-L-lysine + acetyl-CoA → malonyl-CoA + a [biotin carboxyl-carrier-protein dimer]-N6-biotinyl-L-lysine  (cytosol)
   Genes: (SJ14528) or (SJ14529) or (SJ06726) or (SJ17987) or (SJ00484)

Genes: SJ12870, SJ14529, SJ17987, SJ02214, SJ06726, SJ12670, SJ14528, SJ00485, SJ03913, SJ07211, SJ21390, SJ00040, SJ00484, SJ07324, SJ07587, SJ18140, SJ18141, SJ21158, SJ17783, SJ22175, SJ12311, SJ07762, SJ18142, SJ13240, SJ13238, SJ07765, SJ18135

Subsystem: glyoxylate assimilation